# Phvul.002G293200 targets

Organism: Phaseolus vulgaris
Source: PlantRegMap
Method: promoter motif matches that lie in conserved elements or pass the FunTFBS conservation filter

Targets with a functional binding site (FunTFBS) (25):
Phvul.001G197000 Phvul.002G014200 Phvul.002G032400 Phvul.002G075600 Phvul.002G219900 Phvul.002G275000 Phvul.002G287300 Phvul.003G139500 Phvul.003G227800 Phvul.003G250100 Phvul.004G152600 Phvul.005G135600 Phvul.006G148600 Phvul.007G036700 Phvul.007G079900 Phvul.007G100000 Phvul.008G012200 Phvul.008G087900 Phvul.008G272600 Phvul.009G262700 Phvul.010G066600 Phvul.010G066700 Phvul.011G053900 Phvul.011G054000 Phvul.011G069800

Targets with a motif in a conserved element (65):
Phvul.003G240900, Phvul.004G131400, Phvul.002G103400, Phvul.008G286400, Phvul.005G123500, Phvul.005G008800, Phvul.002G318100, Phvul.011G120600, Phvul.001G035100, Phvul.001G106200, Phvul.004G069600, Phvul.011G164500, Phvul.008G058300, Phvul.008G100100, Phvul.003G265100, Phvul.001G098300, Phvul.004G148800, Phvul.001G212000, Phvul.005G071300, Phvul.009G184300, Phvul.006G124600, Phvul.009G101300, Phvul.003G146800, Phvul.002G111200, Phvul.005G146000,
Phvul.003G265000, Phvul.003G068400, Phvul.002G060000, Phvul.010G100500, Phvul.009G091100, Phvul.005G127200, Phvul.006G196800, Phvul.011G019800, Phvul.005G057700, Phvul.010G018900, Phvul.002G265500, Phvul.009G031400, Phvul.001G026200, Phvul.009G125700, Phvul.009G184100, Phvul.002G321300, Phvul.003G134100, Phvul.001G029200, Phvul.005G071400, Phvul.006G077100, Phvul.001G103700, Phvul.005G139300, Phvul.011G064200, Phvul.009G245000, Phvul.002G023400,
Phvul.002G030100, Phvul.005G130100, Phvul.001G106900, Phvul.002G126400, Phvul.003G174800, Phvul.006G103500, Phvul.002G004100, Phvul.001G218600, Phvul.003G030700, Phvul.002G139700, Phvul.001G215100, Phvul.009G122600, Phvul.011G014500, Phvul.001G060600, Phvul.009G106200
